A KEGG organism pathway
Organism: Ottowia testudinis (Prokaryotes > Bacteria > Betaproteobacteria > Ottowia)
The steps and any description are KEGG's general ones. This genome's genes are matched to them by orthology.

[Genes]
htpG (J1M35_18120): molecular chaperone HtpG [K04079]
J1M35_07850: Hsp20/alpha crystallin family protein [K13993]
J1M35_08775: Hsp20/alpha crystallin family protein [K13993]

The pathway described above: Protein processing in endoplasmic reticulum - Ottowia testudinis
KEGG pathway otd04141
Class: Genetic Information Processing > Folding, sorting and degradation
